# Bacterial secretion system - Streptomyces roseicoloratus
KEGG pathway sroc03070
Organism: Streptomyces roseicoloratus (Prokaryotes > Bacteria > Actinomycetota > Streptomyces)
Derived from the reference map by orthology, which does not show that the pathway is active here.
Class: Environmental Information Processing > Membrane transport

Gram-negative bacteria secrete a wide range of proteins whose functions include biogenesis of organelles, such as pilli and flagella, nutrient acquisition, virulence, and efflux of drugs and other toxins. Six distinct secretion systems have been shown to mediate protein export through the inner and outer membranes of Gram-negative bacteria. These pathways are highly conserved throughout the Gram-negative bacterial species. In Gram-positive bacteria, secreted proteins are commonly translocated across the single membrane by the Sec pathway or the two-arginine (Tat) pathway.

Genes
  secE (RGF97_12815): preprotein translocase subunit SecE [K03073]
  secG (RGF97_26435): preprotein translocase subunit SecG [K03075]
  secY (RGF97_12500): preprotein translocase subunit SecY [K03076]
  yajC (RGF97_28485): preprotein translocase subunit YajC [K03210]
  yidC (RGF97_16280): membrane protein insertase YidC [K03217]
  RGF97_21300: YidC/Oxa1 family membrane protein insertase [K03217]
  secA (RGF97_20595): preprotein translocase subunit SecA [K03070; EC 7.4.2.8]
  ftsY (RGF97_08300): signal recognition particle-docking protein FtsY [K03110]
  ffh (RGF97_08270): signal recognition particle protein [K03106; EC 3.6.5.4]
  RGF97_17115: twin-arginine translocase TatA/TatE family subunit [K03116]
  tatA (RGF97_27890): Sec-independent protein translocase subunit TatA [K03116]
  RGF97_10510: sec-independent translocase [K03117]
